Protein lipoylation via endogenous pathway in Hydrogenovibrio thermophilus

Class: Protein modification. Proteins placed by automatic annotation (unreviewed entries).

Sub-pathway: protein N(6)-(lipoyl)lysine from octanoyl-[acyl-carrier-protein]
Step 1 of 2: lipoyl(octanoyl) transferase (EC 2.3.1.181). Genes: lipB (EPV75_08760, A0A410H492)
  octanoyl-[ACP] + L-lysyl-[protein] = N(6)-octanoyl-L-lysyl-[protein] + holo-[ACP] + H(+) [RHEA:17665]
Step 2 of 2: lipoyl synthase (EC 2.8.1.8). Genes: lipA (EPV75_08765, A0A410H6C6)
  [[Fe-S] cluster scaffold protein carrying a second [4Fe-4S](2+) cluster] + N(6)-octanoyl-L-lysyl-[protein] + 2 oxidized [2Fe-2S]-[ferredoxin] + 2 S-adenosyl-L-methionine + 4 H(+) = [[Fe-S] cluster scaffold protein] + N(6)-[(R)-dihydrolipoyl]-L-lysyl-[protein] + 4 Fe(3+) + 2 hydrogen sulfide + 2 5'-deoxyadenosine + 2 L-methionine + 2 reduced [2Fe-2S]-[ferredoxin] [RHEA:16585]
